Pentose phosphate pathway in Eubacterium ramulus ATCC 29099

Class: Carbohydrate degradation. Proteins placed by automatic annotation (unreviewed entries).

Sub-pathway: D-glyceraldehyde 3-phosphate and beta-D-fructose 6-phosphate from D-ribose 5-phosphate and D-xylulose 5-phosphate (non-oxidative stage)
Step 2 of 3: transaldolase (EC 2.2.1.2). Genes: tal (HMPREF0373_01626, U2PRL4)
  D-sedoheptulose 7-phosphate + D-glyceraldehyde 3-phosphate = D-erythrose 4-phosphate + beta-D-fructose 6-phosphate [RHEA:17053]
